Organism: Utricularia gibba
Source: MapMan bin assignment (PLAZA 5.0)

Serine C-palmitoyltransferase complex (4):
unitig_62.g23741, unitig_61.g26378, unitig_0.g1258, unitig_85.g27236

Delta-8 desaturase (3):
unitig_748.g7526, unitig_899.g14815, unitig_32.g11470

Fatty acid 2-hydroxylase (4):
unitig_32.g10875 unitig_748.g7374 unitig_748.g8281 unitig_92.g28175

Ceramide glucosyltransferase (1):
unitig_578.g15920

Ceramide kinase (1):
unitig_37.g11924

Glycosylinositol phosphorylceramide (GIPC) (8):
unitig_746.g26628, unitig_8.g4440, unitig_748.g8777, unitig_0.g1465, unitig_578.g15887, unitig_32.g11828, unitig_748.g8776, unitig_62.g23932

Serine C-palmitoyltransferase regulator (5):
unitig_736.g22807, unitig_744.g24304, unitig_0.g2234, unitig_62.g23787, unitig_899.g14791

Sphingobase hydroxylase (6):
unitig_26.g10304, unitig_8.g3198, unitig_22.g5548, unitig_749.g13230, unitig_8.g3951, unitig_22.g6522

Delta-4 desaturase (1):
unitig_21.g20852

Ceramide synthase (3):
unitig_22.g5557, unitig_62.g23704, unitig_744.g24235

Sphingosine transfer protein (2):
unitig_22.g5567, unitig_32.g11692

Sphingoid long-chain base kinase (1):
unitig_61.g26366

Sphingoid long-chain base phosphate phosphatase (1):
unitig_0.g523

MapMan bin: Lipid metabolism > sphingolipid biosynthesis
Identifier: 5.4
Parent bin: Lipid metabolism
Child terms with annotated genes: Lipid metabolism > sphingolipid biosynthesis > serine C-palmitoyltransferase complex (4); Lipid metabolism > sphingolipid biosynthesis > delta-8 sphingolipid desaturase (SLD) (3); Lipid metabolism > sphingolipid biosynthesis > sphingolipid fatty acid 2-hydroxylase (FAH) (4); Lipid metabolism > sphingolipid biosynthesis > ceramide glucosyltransferase (GCS) (1); Lipid metabolism > sphingolipid biosynthesis > ceramide kinase (1); Lipid metabolism > sphingolipid biosynthesis > glycosylinositol phosphorylceramide (GIPC) biosynthesis (8); Lipid metabolism > sphingolipid biosynthesis > serine C-palmitoyltransferase regulator (ORM) (5); Lipid metabolism > sphingolipid biosynthesis > sphingobase hydroxylase (SBH) (6); Lipid metabolism > sphingolipid biosynthesis > delta-4 sphingolipid desaturase (DSD) (1); Lipid metabolism > sphingolipid biosynthesis > ceramide synthase (LOH) (3); Lipid metabolism > sphingolipid biosynthesis > sphingosine transfer protein (2); Lipid metabolism > sphingolipid biosynthesis > sphingoid long-chain base kinase (1); Lipid metabolism > sphingolipid biosynthesis > sphingoid long-chain base phosphate phosphatase (1)
